Fatty acid biosynthesis in Bremerella cremea

Class: Lipid metabolism. Proteins placed by automatic annotation (unreviewed entries).

Member: beta-ketoacyl-[acyl-carrier-protein] synthase III (EC 2.3.1.180). Genes: fabH (DTL42_09185, A0A368KTS4)
  malonyl-[ACP] + acetyl-CoA + H(+) = 3-oxobutanoyl-[ACP] + CO2 + CoA [RHEA:12080]
Member: 3-oxoacyl-[acyl-carrier-protein] reductase (EC 1.1.1.100). Genes: fabG (DTL42_22335, A0A368KKK8)
  a (3R)-hydroxyacyl-[ACP] + NADP(+) = a 3-oxoacyl-[ACP] + NADPH + H(+) [RHEA:17397]
Member: beta-ketoacyl-[acyl-carrier-protein] synthase I (EC 2.3.1.41); beta-ketoacyl-[acyl-carrier-protein] synthase II (EC 2.3.1.179). Genes: fabF (DTL42_22325, A0A368KKK4), DTL42_08610 (A0A368KWY2)
  a fatty acyl-[ACP] + malonyl-[ACP] + H(+) = a 3-oxoacyl-[ACP] + holo-[ACP] + CO2 [RHEA:22836]
  (9Z)-hexadecenoyl-[ACP] + malonyl-[ACP] + H(+) = 3-oxo-(11Z)-octadecenoyl-[ACP] + holo-[ACP] + CO2 [RHEA:55040]
Other members. Genes: acpP (DTL42_22330, A0A368KKL5), accB (DTL42_20740, A0A368KND2), acpP (DTL42_08600, A0A368KT78), acpP (DTL42_03785, A0A368KVF1)
